L-methionine biosynthesis via salvage pathway in Deinococcus detaillensis

Class: Amino-acid biosynthesis. Proteins placed by automatic annotation (unreviewed entries).

Sub-pathway: L-methionine from S-methyl-5-thio-alpha-D-ribose 1-phosphate
Step 1 of 6: S-methyl-5-thioribose-1-phosphate isomerase (EC 5.3.1.23). Genes: mtnA (FNU79_17700, A0A553UHX5)
  5-(methylsulfanyl)-alpha-D-ribose 1-phosphate = 5-(methylsulfanyl)-D-ribulose 1-phosphate [RHEA:19989]

Not placed at a step:
Other members. Genes: FNU79_08325 (A0A553V104)
